One subsystem of EMBL GEMs Bradyrhizobium oligotrophicum S58, a genome-scale metabolic model of Bradyrhizobium oligotrophicum S58: 5 reactions and 4 genes.
The model file names no subsystems; reactions are grouped by the subsystem or pathway that their identifiers have in BiGG, VMH, KEGG or MetaCyc, so a group may be only a fragment of its pathway.

1. Acetyl CoA C acyltransferase  decanoyl CoA, EC 2.3.1.16
   Acetyl-CoA + Decanoyl CoA <=> 3-Oxododecanoyl-CoA + CoA  (cytosol)
   Genes: S58_RS32805

2. Acetyl CoA C acyltransferase  dodecanoyl CoA
   Acetyl-CoA + Dodecanoyl CoA n C120CoA <=> 3-Oxotetradecanoyl-CoA + CoA  (cytosol)
   Genes: S58_RS32805

3. Acyl CoA dehydrogenase  2 methylbutnoyl CoA, EC 1.3.99.2
   O2 + 2 2-Methylbutanoyl-CoA => 2 H2O + 2 Trans-2-Methylbut-2-enoyl-CoA  (cytosol)
   Genes: S58_RS21925 or S58_RS22475

4. Acyl CoA dehydrogenase  decanoyl CoA, EC 1.1.1, 1.3.99.3
   NAD+ + Decanoyl CoA <=> Trans-Dec-2-enoyl-CoA + H+ + NADH  (cytosol)
   Genes: S58_RS10535

5. Acyl CoA dehydrogenase  dodecanoyl CoA
   NAD+ + Dodecanoyl CoA n C120CoA <=> H+ + NADH + Trans Dodec 2 enoyl CoA  (cytosol)
   Genes: S58_RS10535

Genes: S58_RS32805, S58_RS21925, S58_RS22475, S58_RS10535

Subsystem: Lipids